OGLUM03G41640 targets (part 3 of 7)
Oryza glumaepatula, PlantRegMap

Method: promoter scan with the factor's binding motif, no further support

Genes with the motif in their promoter, continued:
OGLUM03G07650, OGLUM03G07730, OGLUM03G07760, OGLUM03G07780, OGLUM03G07810, OGLUM03G07830, OGLUM03G07840, OGLUM03G07890, OGLUM03G07910, OGLUM03G07920, OGLUM03G07930, OGLUM03G07940, OGLUM03G07950, OGLUM03G08010, OGLUM03G08020, OGLUM03G08030, OGLUM03G08040, OGLUM03G08080, OGLUM03G08100, OGLUM03G08130, OGLUM03G08140, OGLUM03G08150, OGLUM03G08200, OGLUM03G08210, OGLUM03G08220,
OGLUM03G08260, OGLUM03G08370, OGLUM03G08410, OGLUM03G08430, OGLUM03G08440, OGLUM03G08480, OGLUM03G08490, OGLUM03G08520, OGLUM03G08530, OGLUM03G08550, OGLUM03G08630, OGLUM03G08640, OGLUM03G08690, OGLUM03G08740, OGLUM03G08770, OGLUM03G08800, OGLUM03G08850, OGLUM03G08900, OGLUM03G08910, OGLUM03G08950, OGLUM03G09070, OGLUM03G09090, OGLUM03G09120, OGLUM03G09130, OGLUM03G09140,
OGLUM03G09190, OGLUM03G09230, OGLUM03G09260, OGLUM03G09350, OGLUM03G09360, OGLUM03G09400, OGLUM03G09430, OGLUM03G09460, OGLUM03G09550, OGLUM03G09560, OGLUM03G09570, OGLUM03G09610, OGLUM03G09660, OGLUM03G09700, OGLUM03G09750, OGLUM03G09770, OGLUM03G09840, OGLUM03G09850, OGLUM03G09870, OGLUM03G09880, OGLUM03G09900, OGLUM03G09910, OGLUM03G09930, OGLUM03G09960, OGLUM03G10010,
OGLUM03G10070, OGLUM03G10100, OGLUM03G10140, OGLUM03G10170, OGLUM03G10180, OGLUM03G10190, OGLUM03G10260, OGLUM03G10280, OGLUM03G10320, OGLUM03G10330, OGLUM03G10340, OGLUM03G10410, OGLUM03G10550, OGLUM03G10710, OGLUM03G10770, OGLUM03G10780, OGLUM03G10790, OGLUM03G10800, OGLUM03G10830, OGLUM03G10840, OGLUM03G10850, OGLUM03G10870, OGLUM03G10880, OGLUM03G10890, OGLUM03G11000,
OGLUM03G11010, OGLUM03G11020, OGLUM03G11030, OGLUM03G11070, OGLUM03G11140, OGLUM03G11170, OGLUM03G11190, OGLUM03G11200, OGLUM03G11220, OGLUM03G11240, OGLUM03G11250, OGLUM03G11270, OGLUM03G11330, OGLUM03G11360, OGLUM03G11380, OGLUM03G11430, OGLUM03G11470, OGLUM03G11510, OGLUM03G11540, OGLUM03G11580, OGLUM03G11680, OGLUM03G11690, OGLUM03G11710, OGLUM03G11770, OGLUM03G11850,
OGLUM03G11880, OGLUM03G11910, OGLUM03G11930, OGLUM03G11940, OGLUM03G11980, OGLUM03G12000, OGLUM03G12010, OGLUM03G12030, OGLUM03G12100, OGLUM03G12240, OGLUM03G12250, OGLUM03G12280, OGLUM03G12300, OGLUM03G12350, OGLUM03G12390, OGLUM03G12410, OGLUM03G12420, OGLUM03G12430, OGLUM03G12450, OGLUM03G12500, OGLUM03G12550, OGLUM03G12560, OGLUM03G12590, OGLUM03G12610, OGLUM03G12620,
OGLUM03G12640, OGLUM03G12650, OGLUM03G12660, OGLUM03G12700, OGLUM03G12730, OGLUM03G12790, OGLUM03G12840, OGLUM03G12850, OGLUM03G12880, OGLUM03G12900, OGLUM03G12910, OGLUM03G12990, OGLUM03G13000, OGLUM03G13020, OGLUM03G13030, OGLUM03G13050, OGLUM03G13140, OGLUM03G13170, OGLUM03G13180, OGLUM03G13190, OGLUM03G13200, OGLUM03G13240, OGLUM03G13280, OGLUM03G13300, OGLUM03G13350,
OGLUM03G13370, OGLUM03G13380, OGLUM03G13400, OGLUM03G13450, OGLUM03G13460, OGLUM03G13510, OGLUM03G13540, OGLUM03G13570, OGLUM03G13590, OGLUM03G13660, OGLUM03G13680, OGLUM03G13690, OGLUM03G13720, OGLUM03G13730, OGLUM03G13750, OGLUM03G13760, OGLUM03G13770, OGLUM03G13780, OGLUM03G13800, OGLUM03G13810, OGLUM03G13820, OGLUM03G13850, OGLUM03G13860, OGLUM03G13890, OGLUM03G13920,
OGLUM03G13930, OGLUM03G13940, OGLUM03G13950, OGLUM03G13960, OGLUM03G13970, OGLUM03G14000, OGLUM03G14010, OGLUM03G14020, OGLUM03G14070, OGLUM03G14100, OGLUM03G14110, OGLUM03G14170, OGLUM03G14180, OGLUM03G14200, OGLUM03G14220, OGLUM03G14260, OGLUM03G14270, OGLUM03G14280, OGLUM03G14290, OGLUM03G14300, OGLUM03G14310, OGLUM03G14330, OGLUM03G14340, OGLUM03G14390, OGLUM03G14400,
OGLUM03G14430, OGLUM03G14450, OGLUM03G14470, OGLUM03G14480, OGLUM03G14530, OGLUM03G14600, OGLUM03G14610, OGLUM03G14680, OGLUM03G14700, OGLUM03G14710, OGLUM03G14720, OGLUM03G14770, OGLUM03G14790, OGLUM03G14840, OGLUM03G14870, OGLUM03G14890, OGLUM03G14930, OGLUM03G14940, OGLUM03G15020, OGLUM03G15030, OGLUM03G15070, OGLUM03G15080, OGLUM03G15090, OGLUM03G15130, OGLUM03G15150,
OGLUM03G15180, OGLUM03G15230, OGLUM03G15270, OGLUM03G15300, OGLUM03G15310, OGLUM03G15390, OGLUM03G15400, OGLUM03G15410, OGLUM03G15420, OGLUM03G15450, OGLUM03G15480, OGLUM03G15500, OGLUM03G15530, OGLUM03G15540, OGLUM03G15550, OGLUM03G15570, OGLUM03G15620, OGLUM03G15670, OGLUM03G15680, OGLUM03G15690, OGLUM03G15700, OGLUM03G15710, OGLUM03G15760, OGLUM03G15790, OGLUM03G15810,
OGLUM03G15820, OGLUM03G15860, OGLUM03G15910, OGLUM03G15980, OGLUM03G15990, OGLUM03G16030, OGLUM03G16050, OGLUM03G16070, OGLUM03G16080, OGLUM03G16090, OGLUM03G16130, OGLUM03G16150, OGLUM03G16160, OGLUM03G16200, OGLUM03G16240, OGLUM03G16280, OGLUM03G16320, OGLUM03G16440, OGLUM03G16460, OGLUM03G16470, OGLUM03G16490, OGLUM03G16520, OGLUM03G16530, OGLUM03G16570, OGLUM03G16620,
OGLUM03G16640, OGLUM03G16690, OGLUM03G16770, OGLUM03G16950, OGLUM03G16960, OGLUM03G16990, OGLUM03G17000, OGLUM03G17010, OGLUM03G17020, OGLUM03G17030, OGLUM03G17050, OGLUM03G17110, OGLUM03G17150, OGLUM03G17160, OGLUM03G17170, OGLUM03G17220, OGLUM03G17230, OGLUM03G17240, OGLUM03G17310, OGLUM03G17330, OGLUM03G17350, OGLUM03G17360, OGLUM03G17370, OGLUM03G17390, OGLUM03G17400,
OGLUM03G17420, OGLUM03G17430, OGLUM03G17440, OGLUM03G17450, OGLUM03G17460, OGLUM03G17470, OGLUM03G17480, OGLUM03G17510, OGLUM03G17520, OGLUM03G17530, OGLUM03G17540, OGLUM03G17550, OGLUM03G17570, OGLUM03G17580, OGLUM03G17600, OGLUM03G17620, OGLUM03G17640, OGLUM03G17650, OGLUM03G17670, OGLUM03G17710, OGLUM03G17730, OGLUM03G17740, OGLUM03G17760, OGLUM03G17780, OGLUM03G17800,
OGLUM03G17810, OGLUM03G17820, OGLUM03G17840, OGLUM03G17860, OGLUM03G17920, OGLUM03G17980, OGLUM03G17990, OGLUM03G18000, OGLUM03G18030, OGLUM03G18070, OGLUM03G18090, OGLUM03G18130, OGLUM03G18160, OGLUM03G18190, OGLUM03G18260, OGLUM03G18270, OGLUM03G18280, OGLUM03G18300, OGLUM03G18320, OGLUM03G18330, OGLUM03G18340, OGLUM03G18370, OGLUM03G18380, OGLUM03G18400, OGLUM03G18440,
OGLUM03G18450, OGLUM03G18460, OGLUM03G18480, OGLUM03G18490, OGLUM03G18530, OGLUM03G18540, OGLUM03G18550, OGLUM03G18570, OGLUM03G18600, OGLUM03G18610, OGLUM03G18620, OGLUM03G18650, OGLUM03G18670, OGLUM03G18690, OGLUM03G18700, OGLUM03G18730, OGLUM03G18740, OGLUM03G18780, OGLUM03G18810, OGLUM03G18840, OGLUM03G18850, OGLUM03G18870, OGLUM03G18910, OGLUM03G18940, OGLUM03G18950,
OGLUM03G18960, OGLUM03G18980, OGLUM03G19030, OGLUM03G19040, OGLUM03G19050, OGLUM03G19090, OGLUM03G19120, OGLUM03G19130, OGLUM03G19170, OGLUM03G19180, OGLUM03G19190, OGLUM03G19200, OGLUM03G19210, OGLUM03G19220, OGLUM03G19240, OGLUM03G19250, OGLUM03G19310, OGLUM03G19330, OGLUM03G19340, OGLUM03G19350, OGLUM03G19380, OGLUM03G19400, OGLUM03G19420, OGLUM03G19460, OGLUM03G19470,
OGLUM03G19480, OGLUM03G19490, OGLUM03G19570, OGLUM03G19580, OGLUM03G19590, OGLUM03G19600, OGLUM03G19610, OGLUM03G19710, OGLUM03G19740, OGLUM03G19750, OGLUM03G19800, OGLUM03G19810, OGLUM03G19820, OGLUM03G19840, OGLUM03G19850, OGLUM03G19860, OGLUM03G19880, OGLUM03G19890, OGLUM03G19900, OGLUM03G19950, OGLUM03G19970, OGLUM03G20000, OGLUM03G20010, OGLUM03G20030, OGLUM03G20040,
OGLUM03G20070, OGLUM03G20080, OGLUM03G20090, OGLUM03G20100, OGLUM03G20150, OGLUM03G20160, OGLUM03G20180, OGLUM03G20200, OGLUM03G20280, OGLUM03G20290, OGLUM03G20300, OGLUM03G20320, OGLUM03G20460, OGLUM03G20520, OGLUM03G20530, OGLUM03G20580, OGLUM03G20590, OGLUM03G20600, OGLUM03G20650, OGLUM03G20660, OGLUM03G20710, OGLUM03G20730, OGLUM03G20750, OGLUM03G20790, OGLUM03G20840,
OGLUM03G20850, OGLUM03G20940, OGLUM03G21010, OGLUM03G21020, OGLUM03G21030, OGLUM03G21100, OGLUM03G21120, OGLUM03G21140, OGLUM03G21160, OGLUM03G21190, OGLUM03G21220, OGLUM03G21250, OGLUM03G21270, OGLUM03G21290, OGLUM03G21330, OGLUM03G21360, OGLUM03G21370, OGLUM03G21390, OGLUM03G21410, OGLUM03G21450, OGLUM03G21460, OGLUM03G21490, OGLUM03G21540, OGLUM03G21560, OGLUM03G21570,
OGLUM03G21650, OGLUM03G21670, OGLUM03G21680, OGLUM03G21720, OGLUM03G21730, OGLUM03G21740, OGLUM03G21780, OGLUM03G21840, OGLUM03G21870, OGLUM03G21880, OGLUM03G21900, OGLUM03G21920, OGLUM03G21970, OGLUM03G21980, OGLUM03G22060, OGLUM03G22070, OGLUM03G22110, OGLUM03G22120, OGLUM03G22170, OGLUM03G22210, OGLUM03G22310, OGLUM03G22320, OGLUM03G22330, OGLUM03G22360, OGLUM03G22430,
OGLUM03G22440, OGLUM03G22450, OGLUM03G22460, OGLUM03G22490, OGLUM03G22500, OGLUM03G22510, OGLUM03G22520, OGLUM03G22530, OGLUM03G22540, OGLUM03G22570, OGLUM03G22660, OGLUM03G22680, OGLUM03G22690, OGLUM03G22720, OGLUM03G22730, OGLUM03G22760, OGLUM03G22910, OGLUM03G22980, OGLUM03G22990, OGLUM03G23010, OGLUM03G23030, OGLUM03G23040, OGLUM03G23080, OGLUM03G23120, OGLUM03G23150,
OGLUM03G23170, OGLUM03G23190, OGLUM03G23230, OGLUM03G23250, OGLUM03G23260, OGLUM03G23270, OGLUM03G23280, OGLUM03G23290, OGLUM03G23400, OGLUM03G23410, OGLUM03G23430, OGLUM03G23450, OGLUM03G23460, OGLUM03G23510, OGLUM03G23520, OGLUM03G23530, OGLUM03G23610, OGLUM03G23680, OGLUM03G23720, OGLUM03G23770, OGLUM03G23840, OGLUM03G23880, OGLUM03G23900, OGLUM03G23940, OGLUM03G23950,
OGLUM03G23960, OGLUM03G24000, OGLUM03G24010, OGLUM03G24050, OGLUM03G24090, OGLUM03G24100, OGLUM03G24110, OGLUM03G24140, OGLUM03G24150, OGLUM03G24200, OGLUM03G24210, OGLUM03G24240, OGLUM03G24250, OGLUM03G24270, OGLUM03G24290, OGLUM03G24370, OGLUM03G24410, OGLUM03G24430, OGLUM03G24470, OGLUM03G24490, OGLUM03G24580, OGLUM03G24600, OGLUM03G24630, OGLUM03G24680, OGLUM03G24690,
OGLUM03G24700, OGLUM03G24740, OGLUM03G24750, OGLUM03G24760, OGLUM03G24770, OGLUM03G24810, OGLUM03G24840, OGLUM03G24860, OGLUM03G24880, OGLUM03G24890, OGLUM03G24900, OGLUM03G24920, OGLUM03G24960, OGLUM03G24980, OGLUM03G25020, OGLUM03G25050, OGLUM03G25060, OGLUM03G25130, OGLUM03G25160, OGLUM03G25180, OGLUM03G25230, OGLUM03G25240, OGLUM03G25250, OGLUM03G25260, OGLUM03G25270,
OGLUM03G25290, OGLUM03G25300, OGLUM03G25310, OGLUM03G25330, OGLUM03G25340, OGLUM03G25350, OGLUM03G25360, OGLUM03G25380, OGLUM03G25390, OGLUM03G25410, OGLUM03G25460, OGLUM03G25500, OGLUM03G25530, OGLUM03G25540, OGLUM03G25550, OGLUM03G25570, OGLUM03G25580, OGLUM03G25610, OGLUM03G25620, OGLUM03G25680, OGLUM03G25720, OGLUM03G25730, OGLUM03G25740, OGLUM03G25800, OGLUM03G25830,
OGLUM03G25880, OGLUM03G25890, OGLUM03G25900, OGLUM03G25910, OGLUM03G25930, OGLUM03G25990, OGLUM03G26000, OGLUM03G26030, OGLUM03G26040, OGLUM03G26060, OGLUM03G26080, OGLUM03G26110, OGLUM03G26180, OGLUM03G26220, OGLUM03G26230, OGLUM03G26250, OGLUM03G26290, OGLUM03G26330, OGLUM03G26370, OGLUM03G26390, OGLUM03G26450, OGLUM03G26500, OGLUM03G26520, OGLUM03G26570, OGLUM03G26580,
OGLUM03G26600, OGLUM03G26650, OGLUM03G26720, OGLUM03G26780, OGLUM03G26790, OGLUM03G26830, OGLUM03G26850, OGLUM03G26860, OGLUM03G26880, OGLUM03G26890, OGLUM03G26920, OGLUM03G26930, OGLUM03G26940, OGLUM03G26950, OGLUM03G26980, OGLUM03G27020, OGLUM03G27030, OGLUM03G27060, OGLUM03G27110, OGLUM03G27140, OGLUM03G27170, OGLUM03G27230, OGLUM03G27260, OGLUM03G27280, OGLUM03G27310,
OGLUM03G27320, OGLUM03G27350, OGLUM03G27370, OGLUM03G27380, OGLUM03G27400, OGLUM03G27410, OGLUM03G27420, OGLUM03G27500, OGLUM03G27520, OGLUM03G27540, OGLUM03G27550, OGLUM03G27630, OGLUM03G27650, OGLUM03G27680, OGLUM03G27790, OGLUM03G27800, OGLUM03G27810, OGLUM03G27840, OGLUM03G27850, OGLUM03G27870, OGLUM03G27880, OGLUM03G27910, OGLUM03G27920, OGLUM03G27950, OGLUM03G27960,
OGLUM03G27970, OGLUM03G28030, OGLUM03G28040, OGLUM03G28070, OGLUM03G28090, OGLUM03G28120, OGLUM03G28160, OGLUM03G28170, OGLUM03G28180, OGLUM03G28200, OGLUM03G28210, OGLUM03G28220, OGLUM03G28250, OGLUM03G28290, OGLUM03G28300, OGLUM03G28310, OGLUM03G28330, OGLUM03G28380, OGLUM03G28400, OGLUM03G28450, OGLUM03G28480, OGLUM03G28500, OGLUM03G28530, OGLUM03G28600, OGLUM03G28620,
OGLUM03G28640, OGLUM03G28660, OGLUM03G28670, OGLUM03G28710, OGLUM03G28730, OGLUM03G28790, OGLUM03G28840, OGLUM03G28900, OGLUM03G28910, OGLUM03G28930, OGLUM03G28940, OGLUM03G28950, OGLUM03G28970, OGLUM03G29040, OGLUM03G29050, OGLUM03G29080, OGLUM03G29100, OGLUM03G29130, OGLUM03G29140, OGLUM03G29150, OGLUM03G29160, OGLUM03G29180, OGLUM03G29190, OGLUM03G29210, OGLUM03G29220,
OGLUM03G29230, OGLUM03G29260, OGLUM03G29270, OGLUM03G29310, OGLUM03G29320, OGLUM03G29340, OGLUM03G29360, OGLUM03G29370, OGLUM03G29430, OGLUM03G29440, OGLUM03G29450, OGLUM03G29460, OGLUM03G29490, OGLUM03G29500, OGLUM03G29540, OGLUM03G29550, OGLUM03G29560, OGLUM03G29570, OGLUM03G29580, OGLUM03G29590, OGLUM03G29660, OGLUM03G29670, OGLUM03G29790, OGLUM03G29820, OGLUM03G29830,
OGLUM03G29860, OGLUM03G29910, OGLUM03G29970, OGLUM03G29990, OGLUM03G30010, OGLUM03G30030, OGLUM03G30060, OGLUM03G30070, OGLUM03G30080, OGLUM03G30120, OGLUM03G30150, OGLUM03G30160, OGLUM03G30180, OGLUM03G30190, OGLUM03G30220, OGLUM03G30230, OGLUM03G30250, OGLUM03G30260, OGLUM03G30270, OGLUM03G30280, OGLUM03G30300, OGLUM03G30310, OGLUM03G30320, OGLUM03G30330, OGLUM03G30370,
OGLUM03G30400, OGLUM03G30430, OGLUM03G30500, OGLUM03G30520, OGLUM03G30560, OGLUM03G30600, OGLUM03G30610, OGLUM03G30630, OGLUM03G30700, OGLUM03G30720, OGLUM03G30750, OGLUM03G30760, OGLUM03G30870, OGLUM03G30890, OGLUM03G30910, OGLUM03G30940, OGLUM03G30980, OGLUM03G31000, OGLUM03G31020, OGLUM03G31030, OGLUM03G31120, OGLUM03G31180, OGLUM03G31250, OGLUM03G31260, OGLUM03G31320,
OGLUM03G31330, OGLUM03G31340, OGLUM03G31370, OGLUM03G31380, OGLUM03G31410, OGLUM03G31420, OGLUM03G31450, OGLUM03G31490, OGLUM03G31540, OGLUM03G31570, OGLUM03G31610, OGLUM03G31620, OGLUM03G31640, OGLUM03G31660, OGLUM03G31670, OGLUM03G31720, OGLUM03G31790, OGLUM03G31810, OGLUM03G31820, OGLUM03G31830, OGLUM03G31920, OGLUM03G31940, OGLUM03G31950, OGLUM03G31980, OGLUM03G32020,
OGLUM03G32040, OGLUM03G32050, OGLUM03G32060, OGLUM03G32070, OGLUM03G32090, OGLUM03G32120, OGLUM03G32130, OGLUM03G32160, OGLUM03G32170, OGLUM03G32250, OGLUM03G32270, OGLUM03G32290, OGLUM03G32310, OGLUM03G32340, OGLUM03G32390, OGLUM03G32400, OGLUM03G32420, OGLUM03G32450, OGLUM03G32480, OGLUM03G32520, OGLUM03G32530, OGLUM03G32550, OGLUM03G32560, OGLUM03G32570, OGLUM03G32590,
OGLUM03G32610, OGLUM03G32650, OGLUM03G32670, OGLUM03G32680, OGLUM03G32700, OGLUM03G32720, OGLUM03G32740, OGLUM03G32750, OGLUM03G32760, OGLUM03G32830, OGLUM03G32850, OGLUM03G32860, OGLUM03G32870, OGLUM03G32890, OGLUM03G32900, OGLUM03G32910, OGLUM03G32920, OGLUM03G32930, OGLUM03G32940, OGLUM03G32960, OGLUM03G32970, OGLUM03G33000, OGLUM03G33020, OGLUM03G33030, OGLUM03G33050,
OGLUM03G33060, OGLUM03G33080, OGLUM03G33090, OGLUM03G33110, OGLUM03G33120, OGLUM03G33160, OGLUM03G33190, OGLUM03G33200, OGLUM03G33210, OGLUM03G33220, OGLUM03G33240, OGLUM03G33310, OGLUM03G33320, OGLUM03G33330, OGLUM03G33350, OGLUM03G33370, OGLUM03G33410, OGLUM03G33430, OGLUM03G33440, OGLUM03G33450, OGLUM03G33480, OGLUM03G33490, OGLUM03G33510, OGLUM03G33520, OGLUM03G33530,
OGLUM03G33540, OGLUM03G33550, OGLUM03G33570, OGLUM03G33590, OGLUM03G33600, OGLUM03G33630, OGLUM03G33640, OGLUM03G33660, OGLUM03G33670, OGLUM03G33690, OGLUM03G33700, OGLUM03G33710, OGLUM03G33770, OGLUM03G33810, OGLUM03G33820, OGLUM03G33850, OGLUM03G33860, OGLUM03G33870, OGLUM03G33880, OGLUM03G33890, OGLUM03G33900, OGLUM03G33930, OGLUM03G33960, OGLUM03G33980, OGLUM03G34000,
OGLUM03G34010, OGLUM03G34030, OGLUM03G34040, OGLUM03G34080, OGLUM03G34170, OGLUM03G34190, OGLUM03G34200, OGLUM03G34220, OGLUM03G34230, OGLUM03G34290, OGLUM03G34300, OGLUM03G34330, OGLUM03G34340, OGLUM03G34370, OGLUM03G34390, OGLUM03G34400, OGLUM03G34410, OGLUM03G34430, OGLUM03G34460, OGLUM03G34500, OGLUM03G34510, OGLUM03G34540, OGLUM03G34560, OGLUM03G34590, OGLUM03G34620,
OGLUM03G34640, OGLUM03G34680, OGLUM03G34700, OGLUM03G34710, OGLUM03G34740, OGLUM03G34750, OGLUM03G34760, OGLUM03G34770, OGLUM03G34780, OGLUM03G34790, OGLUM03G34800, OGLUM03G34840, OGLUM03G34940, OGLUM03G35020, OGLUM03G35040, OGLUM03G35070, OGLUM03G35150, OGLUM03G35180, OGLUM03G35200, OGLUM03G35210, OGLUM03G35230, OGLUM03G35260, OGLUM03G35310, OGLUM03G35390, OGLUM03G35440,
OGLUM03G35480, OGLUM03G35490, OGLUM03G35500, OGLUM03G35520, OGLUM03G35540, OGLUM03G35550, OGLUM03G35560, OGLUM03G35590, OGLUM03G35620, OGLUM03G35660, OGLUM03G35670, OGLUM03G35690, OGLUM03G35700, OGLUM03G35710, OGLUM03G35720, OGLUM03G35740, OGLUM03G35750, OGLUM03G35780, OGLUM03G35800, OGLUM03G35810, OGLUM03G35820, OGLUM03G35830, OGLUM03G35850, OGLUM03G35860, OGLUM03G35880,
OGLUM03G35960, OGLUM03G35980, OGLUM03G36030, OGLUM03G36090, OGLUM03G36100, OGLUM03G36110, OGLUM03G36130, OGLUM03G36150, OGLUM03G36170, OGLUM03G36180, OGLUM03G36190, OGLUM03G36220, OGLUM03G36230, OGLUM03G36240, OGLUM03G36280, OGLUM03G36310, OGLUM03G36330, OGLUM03G36350, OGLUM03G36360, OGLUM03G36380, OGLUM03G36390, OGLUM03G36430, OGLUM03G36440, OGLUM03G36490, OGLUM03G36500,
OGLUM03G36510, OGLUM03G36530, OGLUM03G36540, OGLUM03G36550, OGLUM03G36560, OGLUM03G36580, OGLUM03G36630, OGLUM03G36650, OGLUM03G36670, OGLUM03G36690, OGLUM03G36720, OGLUM03G36750, OGLUM03G36760, OGLUM03G36770, OGLUM03G36780, OGLUM03G36790, OGLUM03G36820, OGLUM03G36830, OGLUM03G36860, OGLUM03G36870, OGLUM03G36900, OGLUM03G36920, OGLUM03G36940, OGLUM03G36980, OGLUM03G36990,
OGLUM03G37010, OGLUM03G37020, OGLUM03G37030, OGLUM03G37060, OGLUM03G37080, OGLUM03G37110, OGLUM03G37130, OGLUM03G37140, OGLUM03G37170, OGLUM03G37200, OGLUM03G37230, OGLUM03G37250, OGLUM03G37270, OGLUM03G37300, OGLUM03G37350, OGLUM03G37390, OGLUM03G37410, OGLUM03G37430, OGLUM03G37440, OGLUM03G37450, OGLUM03G37480, OGLUM03G37500, OGLUM03G37510, OGLUM03G37540, OGLUM03G37570,
OGLUM03G37580, OGLUM03G37590, OGLUM03G37610, OGLUM03G37620, OGLUM03G37630, OGLUM03G37640, OGLUM03G37660, OGLUM03G37700, OGLUM03G37710, OGLUM03G37760, OGLUM03G37790, OGLUM03G37800, OGLUM03G37870, OGLUM03G37900, OGLUM03G37920, OGLUM03G37940, OGLUM03G37970, OGLUM03G37990, OGLUM03G38010, OGLUM03G38020, OGLUM03G38030, OGLUM03G38110, OGLUM03G38120, OGLUM03G38130, OGLUM03G38150,
OGLUM03G38160, OGLUM03G38180, OGLUM03G38200, OGLUM03G38230, OGLUM03G38250, OGLUM03G38260, OGLUM03G38290, OGLUM03G38300, OGLUM03G38340, OGLUM03G38350, OGLUM03G38380, OGLUM03G38400, OGLUM03G38420, OGLUM03G38460, OGLUM03G38470, OGLUM03G38490, OGLUM03G38500, OGLUM03G38530, OGLUM03G38540, OGLUM03G38590, OGLUM03G38650, OGLUM03G38660, OGLUM03G38700, OGLUM03G38710, OGLUM03G38720,
OGLUM03G38770, OGLUM03G38840, OGLUM03G38860, OGLUM03G38880, OGLUM03G38900, OGLUM03G38930, OGLUM03G38960, OGLUM03G38990, OGLUM03G39000, OGLUM03G39090, OGLUM03G39110, OGLUM03G39120, OGLUM03G39140, OGLUM03G39150, OGLUM03G39160, OGLUM03G39170, OGLUM03G39180, OGLUM03G39190, OGLUM03G39210, OGLUM03G39230, OGLUM03G39240, OGLUM03G39330, OGLUM03G39360, OGLUM03G39420, OGLUM03G39440,
OGLUM03G39470, OGLUM03G39480, OGLUM03G39490, OGLUM03G39500, OGLUM03G39520, OGLUM03G39530, OGLUM03G39570, OGLUM03G39600, OGLUM03G39610, OGLUM03G39620, OGLUM03G39640, OGLUM03G39650, OGLUM03G39670, OGLUM03G39680, OGLUM03G39730, OGLUM03G39770, OGLUM03G39800, OGLUM03G39810, OGLUM03G39930, OGLUM03G39950, OGLUM03G39990, OGLUM03G40000, OGLUM03G40010, OGLUM03G40020, OGLUM03G40030,
OGLUM03G40060, OGLUM03G40070, OGLUM03G40090, OGLUM03G40130, OGLUM03G40140, OGLUM03G40210, OGLUM03G40230, OGLUM03G40240, OGLUM03G40260, OGLUM03G40270, OGLUM03G40300, OGLUM03G40310, OGLUM03G40330, OGLUM03G40420, OGLUM03G40440, OGLUM03G40470, OGLUM03G40480, OGLUM03G40490, OGLUM03G40500, OGLUM03G40510, OGLUM03G40520, OGLUM03G40540, OGLUM03G40550, OGLUM03G40610, OGLUM03G40620,
OGLUM03G40650, OGLUM03G40660, OGLUM03G40680, OGLUM03G40700, OGLUM03G40730, OGLUM03G40750, OGLUM03G40770, OGLUM03G40790, OGLUM03G40800, OGLUM03G40830, OGLUM03G40850, OGLUM03G40860, OGLUM03G40870, OGLUM03G40890, OGLUM03G40900, OGLUM03G40930, OGLUM03G40940, OGLUM03G40950, OGLUM03G40960, OGLUM03G40970, OGLUM03G40980, OGLUM03G40990, OGLUM03G41030, OGLUM03G41050, OGLUM03G41060,
OGLUM03G41070, OGLUM03G41080, OGLUM03G41090, OGLUM03G41110, OGLUM03G41140, OGLUM03G41190, OGLUM03G41200, OGLUM03G41210, OGLUM03G41220, OGLUM03G41230, OGLUM03G41240, OGLUM03G41260, OGLUM03G41270, OGLUM03G41280, OGLUM03G41300, OGLUM03G41350, OGLUM03G41380, OGLUM03G41390, OGLUM03G41430, OGLUM03G41450, OGLUM03G41460, OGLUM03G41470, OGLUM03G41510, OGLUM03G41550, OGLUM03G41560,
OGLUM03G41570, OGLUM03G41590, OGLUM03G41600, OGLUM03G41640, OGLUM03G41730, OGLUM03G41740, OGLUM03G41750, OGLUM03G41770, OGLUM04G00040, OGLUM04G00050, OGLUM04G00090, OGLUM04G00100, OGLUM04G00160, OGLUM04G00200, OGLUM04G00210, OGLUM04G00220, OGLUM04G00280, OGLUM04G00300, OGLUM04G00360, OGLUM04G00400, OGLUM04G00420, OGLUM04G00450, OGLUM04G00470, OGLUM04G00490, OGLUM04G00500,
OGLUM04G00520, OGLUM04G00550, OGLUM04G00570, OGLUM04G00590, OGLUM04G00640, OGLUM04G00670, OGLUM04G00680, OGLUM04G00740, OGLUM04G00750, OGLUM04G00760, OGLUM04G00770, OGLUM04G00790, OGLUM04G00800, OGLUM04G00850, OGLUM04G00860, OGLUM04G00870, OGLUM04G00890, OGLUM04G00900, OGLUM04G00930, OGLUM04G00970, OGLUM04G00990, OGLUM04G01060, OGLUM04G01100, OGLUM04G01180, OGLUM04G01240,
OGLUM04G01320, OGLUM04G01370, OGLUM04G01380, OGLUM04G01690, OGLUM04G01760, OGLUM04G01810, OGLUM04G01830, OGLUM04G01840, OGLUM04G01880, OGLUM04G01890, OGLUM04G01930, OGLUM04G01970, OGLUM04G02000, OGLUM04G02010, OGLUM04G02020, OGLUM04G02090, OGLUM04G02140, OGLUM04G02200, OGLUM04G02210, OGLUM04G02250, OGLUM04G02260, OGLUM04G02280, OGLUM04G02290, OGLUM04G02310, OGLUM04G02330,
OGLUM04G02360, OGLUM04G02380, OGLUM04G02390, OGLUM04G02400, OGLUM04G02430, OGLUM04G02520, OGLUM04G02570, OGLUM04G02580, OGLUM04G02620, OGLUM04G02640, OGLUM04G02670, OGLUM04G02690, OGLUM04G02720, OGLUM04G02780, OGLUM04G02850, OGLUM04G02870, OGLUM04G02930, OGLUM04G02950, OGLUM04G02980, OGLUM04G03000, OGLUM04G03060, OGLUM04G03080, OGLUM04G03110, OGLUM04G03150, OGLUM04G03180,
OGLUM04G03230, OGLUM04G03270, OGLUM04G03350, OGLUM04G03360, OGLUM04G03450, OGLUM04G03490, OGLUM04G03500, OGLUM04G03530, OGLUM04G03540, OGLUM04G03600, OGLUM04G03620, OGLUM04G03630, OGLUM04G03640, OGLUM04G03650, OGLUM04G03680, OGLUM04G03700, OGLUM04G03740, OGLUM04G03800, OGLUM04G03820, OGLUM04G03830, OGLUM04G03840, OGLUM04G03850, OGLUM04G03910, OGLUM04G03940, OGLUM04G03950,
OGLUM04G03960, OGLUM04G03970, OGLUM04G04010, OGLUM04G04040, OGLUM04G04070, OGLUM04G04140, OGLUM04G04170, OGLUM04G04180, OGLUM04G04210, OGLUM04G04230, OGLUM04G04250, OGLUM04G04270, OGLUM04G04340, OGLUM04G04370, OGLUM04G04380, OGLUM04G04430, OGLUM04G04450, OGLUM04G04460, OGLUM04G04480, OGLUM04G04490, OGLUM04G04500, OGLUM04G04510, OGLUM04G04580, OGLUM04G04600, OGLUM04G04660,
OGLUM04G04670, OGLUM04G04680, OGLUM04G04700, OGLUM04G04710, OGLUM04G04750, OGLUM04G04760, OGLUM04G04770, OGLUM04G04780, OGLUM04G04820, OGLUM04G04870, OGLUM04G04880, OGLUM04G04890, OGLUM04G04910, OGLUM04G04970, OGLUM04G05010, OGLUM04G05020, OGLUM04G05040, OGLUM04G05050, OGLUM04G05080, OGLUM04G05090, OGLUM04G05120, OGLUM04G05130, OGLUM04G05180, OGLUM04G05190, OGLUM04G05210,
OGLUM04G05220, OGLUM04G05230, OGLUM04G05240, OGLUM04G05310, OGLUM04G05350, OGLUM04G05360, OGLUM04G05380, OGLUM04G05390, OGLUM04G05430, OGLUM04G05440, OGLUM04G05450, OGLUM04G05480, OGLUM04G05590, OGLUM04G05600, OGLUM04G05610, OGLUM04G05630, OGLUM04G05640, OGLUM04G05710, OGLUM04G05780, OGLUM04G05800, OGLUM04G05830, OGLUM04G05890, OGLUM04G05900, OGLUM04G05920, OGLUM04G05980,
OGLUM04G05990, OGLUM04G06000, OGLUM04G06010, OGLUM04G06030, OGLUM04G06050, OGLUM04G06060, OGLUM04G06140, OGLUM04G06170, OGLUM04G06200, OGLUM04G06290, OGLUM04G06320, OGLUM04G06370, OGLUM04G06380, OGLUM04G06410, OGLUM04G06430, OGLUM04G06480, OGLUM04G06500, OGLUM04G06510, OGLUM04G06580, OGLUM04G06610, OGLUM04G06630, OGLUM04G06640, OGLUM04G06670, OGLUM04G06680, OGLUM04G06700,
OGLUM04G06730, OGLUM04G06770, OGLUM04G06780, OGLUM04G06790, OGLUM04G06830, OGLUM04G06840, OGLUM04G06860, OGLUM04G06880, OGLUM04G06900, OGLUM04G06910, OGLUM04G06920, OGLUM04G07020, OGLUM04G07030, OGLUM04G07080, OGLUM04G07140, OGLUM04G07150, OGLUM04G07180, OGLUM04G07270, OGLUM04G07280, OGLUM04G07330, OGLUM04G07350, OGLUM04G07360, OGLUM04G07410, OGLUM04G07470, OGLUM04G07480,
OGLUM04G07530, OGLUM04G07540, OGLUM04G07560, OGLUM04G07610, OGLUM04G07640, OGLUM04G07690, OGLUM04G07760, OGLUM04G07770, OGLUM04G07800, OGLUM04G07810, OGLUM04G07830, OGLUM04G07850, OGLUM04G07860, OGLUM04G07930, OGLUM04G07970, OGLUM04G08000, OGLUM04G08040, OGLUM04G08060, OGLUM04G08070, OGLUM04G08100, OGLUM04G08140, OGLUM04G08150, OGLUM04G08210, OGLUM04G08250, OGLUM04G08280,
OGLUM04G08300, OGLUM04G08310, OGLUM04G08370, OGLUM04G08380, OGLUM04G08430, OGLUM04G08440, OGLUM04G08460, OGLUM04G08480, OGLUM04G08490, OGLUM04G08500, OGLUM04G08510, OGLUM04G08520, OGLUM04G08530, OGLUM04G08540, OGLUM04G08570, OGLUM04G08660, OGLUM04G08680, OGLUM04G08690, OGLUM04G08720, OGLUM04G08760, OGLUM04G08800, OGLUM04G08810, OGLUM04G08870, OGLUM04G08950, OGLUM04G09020,
OGLUM04G09070, OGLUM04G09110, OGLUM04G09120, OGLUM04G09200, OGLUM04G09220, OGLUM04G09230, OGLUM04G09240, OGLUM04G09310, OGLUM04G09320, OGLUM04G09330, OGLUM04G09350, OGLUM04G09380, OGLUM04G09390, OGLUM04G09500, OGLUM04G09510, OGLUM04G09520, OGLUM04G09600, OGLUM04G09630, OGLUM04G09640, OGLUM04G09690, OGLUM04G09710, OGLUM04G09740, OGLUM04G09760, OGLUM04G09770, OGLUM04G09780,
OGLUM04G09810, OGLUM04G09890, OGLUM04G09900, OGLUM04G09920, OGLUM04G09960, OGLUM04G10000, OGLUM04G10030, OGLUM04G10050, OGLUM04G10080, OGLUM04G10110, OGLUM04G10120, OGLUM04G10130, OGLUM04G10140, OGLUM04G10180, OGLUM04G10210, OGLUM04G10220, OGLUM04G10260, OGLUM04G10290, OGLUM04G10310, OGLUM04G10330, OGLUM04G10350, OGLUM04G10380, OGLUM04G10400, OGLUM04G10440, OGLUM04G10450,
OGLUM04G10480, OGLUM04G10490, OGLUM04G10520, OGLUM04G10540, OGLUM04G10570, OGLUM04G10590, OGLUM04G10610, OGLUM04G10700, OGLUM04G10710, OGLUM04G10720, OGLUM04G10740, OGLUM04G10760, OGLUM04G10820, OGLUM04G10860, OGLUM04G10880, OGLUM04G10900, OGLUM04G10920, OGLUM04G10930, OGLUM04G10950, OGLUM04G10970, OGLUM04G10990, OGLUM04G11050, OGLUM04G11080, OGLUM04G11110, OGLUM04G11120,
OGLUM04G11160, OGLUM04G11170, OGLUM04G11200, OGLUM04G11210, OGLUM04G11220, OGLUM04G11230, OGLUM04G11240, OGLUM04G11270, OGLUM04G11310, OGLUM04G11340, OGLUM04G11360, OGLUM04G11370, OGLUM04G11380, OGLUM04G11480, OGLUM04G11520, OGLUM04G11560, OGLUM04G11580, OGLUM04G11590, OGLUM04G11600, OGLUM04G11620, OGLUM04G11630, OGLUM04G11640, OGLUM04G11650, OGLUM04G11670, OGLUM04G11680,
OGLUM04G11690, OGLUM04G11760, OGLUM04G11780, OGLUM04G11800, OGLUM04G11810, OGLUM04G11820, OGLUM04G11850, OGLUM04G11880, OGLUM04G11900, OGLUM04G11910, OGLUM04G11940, OGLUM04G11980, OGLUM04G11990, OGLUM04G12010, OGLUM04G12020, OGLUM04G12030, OGLUM04G12040, OGLUM04G12090, OGLUM04G12150, OGLUM04G12180, OGLUM04G12200, OGLUM04G12220, OGLUM04G12240, OGLUM04G12260, OGLUM04G12270,
OGLUM04G12290, OGLUM04G12300, OGLUM04G12320, OGLUM04G12340, OGLUM04G12350, OGLUM04G12410, OGLUM04G12430, OGLUM04G12470, OGLUM04G12500, OGLUM04G12540, OGLUM04G12570, OGLUM04G12600, OGLUM04G12610, OGLUM04G12620, OGLUM04G12630, OGLUM04G12640, OGLUM04G12690, OGLUM04G12700, OGLUM04G12720, OGLUM04G12730, OGLUM04G12740, OGLUM04G12790, OGLUM04G12860, OGLUM04G12870, OGLUM04G12880,
OGLUM04G12900, OGLUM04G12950, OGLUM04G12960, OGLUM04G12970, OGLUM04G13000, OGLUM04G13020, OGLUM04G13030, OGLUM04G13050, OGLUM04G13080, OGLUM04G13100, OGLUM04G13110, OGLUM04G13120, OGLUM04G13140, OGLUM04G13160, OGLUM04G13180, OGLUM04G13230, OGLUM04G13250, OGLUM04G13260, OGLUM04G13270, OGLUM04G13280, OGLUM04G13340, OGLUM04G13350, OGLUM04G13360, OGLUM04G13370, OGLUM04G13390,
OGLUM04G13440, OGLUM04G13460, OGLUM04G13470, OGLUM04G13500, OGLUM04G13560, OGLUM04G13590, OGLUM04G13600, OGLUM04G13620, OGLUM04G13630, OGLUM04G13670, OGLUM04G13700, OGLUM04G13740, OGLUM04G13760, OGLUM04G13770, OGLUM04G13780, OGLUM04G13820, OGLUM04G13840, OGLUM04G13870, OGLUM04G13940, OGLUM04G13950, OGLUM04G13960, OGLUM04G13970, OGLUM04G14000, OGLUM04G14070, OGLUM04G14090,
OGLUM04G14120, OGLUM04G14160, OGLUM04G14180, OGLUM04G14190, OGLUM04G14230, OGLUM04G14300, OGLUM04G14350, OGLUM04G14360, OGLUM04G14380, OGLUM04G14400, OGLUM04G14410, OGLUM04G14450, OGLUM04G14470, OGLUM04G14500, OGLUM04G14520, OGLUM04G14540, OGLUM04G14550, OGLUM04G14560, OGLUM04G14600, OGLUM04G14620, OGLUM04G14640, OGLUM04G14690, OGLUM04G14720, OGLUM04G14730, OGLUM04G14760,
OGLUM04G14770, OGLUM04G14810, OGLUM04G14850, OGLUM04G14870, OGLUM04G14900, OGLUM04G14910, OGLUM04G14970, OGLUM04G14980, OGLUM04G15000, OGLUM04G15010, OGLUM04G15030, OGLUM04G15040, OGLUM04G15060, OGLUM04G15070, OGLUM04G15080, OGLUM04G15130, OGLUM04G15140, OGLUM04G15150, OGLUM04G15160, OGLUM04G15170, OGLUM04G15280, OGLUM04G15290, OGLUM04G15310, OGLUM04G15350, OGLUM04G15370,
OGLUM04G15410, OGLUM04G15450, OGLUM04G15500, OGLUM04G15510, OGLUM04G15520, OGLUM04G15530, OGLUM04G15550, OGLUM04G15570, OGLUM04G15580, OGLUM04G15590, OGLUM04G15620, OGLUM04G15670, OGLUM04G15700, OGLUM04G15710, OGLUM04G15740, OGLUM04G15800, OGLUM04G15850, OGLUM04G15870, OGLUM04G15880, OGLUM04G15890, OGLUM04G15910, OGLUM04G15920, OGLUM04G15960, OGLUM04G16000, OGLUM04G16010,
OGLUM04G16030, OGLUM04G16060, OGLUM04G16080, OGLUM04G16090, OGLUM04G16100, OGLUM04G16120, OGLUM04G16140, OGLUM04G16150, OGLUM04G16170, OGLUM04G16200, OGLUM04G16220, OGLUM04G16270, OGLUM04G16390, OGLUM04G16400, OGLUM04G16440, OGLUM04G16450, OGLUM04G16460, OGLUM04G16470, OGLUM04G16480, OGLUM04G16500, OGLUM04G16530, OGLUM04G16540, OGLUM04G16550, OGLUM04G16580, OGLUM04G16610,
OGLUM04G16640, OGLUM04G16690, OGLUM04G16710, OGLUM04G16720, OGLUM04G16740, OGLUM04G16750, OGLUM04G16760, OGLUM04G16780, OGLUM04G16820, OGLUM04G16830, OGLUM04G16850, OGLUM04G16870, OGLUM04G16880, OGLUM04G16890, OGLUM04G16910, OGLUM04G16950, OGLUM04G16960, OGLUM04G16970, OGLUM04G17010, OGLUM04G17020, OGLUM04G17060, OGLUM04G17070, OGLUM04G17080, OGLUM04G17090, OGLUM04G17130,
OGLUM04G17160, OGLUM04G17180, OGLUM04G17230, OGLUM04G17260, OGLUM04G17350, OGLUM04G17460, OGLUM04G17480, OGLUM04G17490, OGLUM04G17510, OGLUM04G17610, OGLUM04G17660, OGLUM04G17680, OGLUM04G17700, OGLUM04G17790, OGLUM04G17810, OGLUM04G17820, OGLUM04G17860, OGLUM04G17870, OGLUM04G17900, OGLUM04G17930, OGLUM04G17940, OGLUM04G17970, OGLUM04G17990, OGLUM04G18030, OGLUM04G18040,
OGLUM04G18050, OGLUM04G18070, OGLUM04G18100, OGLUM04G18120, OGLUM04G18130, OGLUM04G18150, OGLUM04G18170, OGLUM04G18220, OGLUM04G18230, OGLUM04G18250, OGLUM04G18270, OGLUM04G18280, OGLUM04G18300, OGLUM04G18320, OGLUM04G18330, OGLUM04G18350, OGLUM04G18380, OGLUM04G18390, OGLUM04G18410, OGLUM04G18420, OGLUM04G18430, OGLUM04G18450, OGLUM04G18470, OGLUM04G18480, OGLUM04G18490,
OGLUM04G18500, OGLUM04G18530, OGLUM04G18560, OGLUM04G18610, OGLUM04G18620, OGLUM04G18630, OGLUM04G18650, OGLUM04G18660, OGLUM04G18690, OGLUM04G18710, OGLUM04G18730, OGLUM04G18740, OGLUM04G18760, OGLUM04G18770, OGLUM04G18820, OGLUM04G18860, OGLUM04G18870, OGLUM04G18880, OGLUM04G18890, OGLUM04G18990, OGLUM04G19040, OGLUM04G19070, OGLUM04G19090, OGLUM04G19110, OGLUM04G19160
